MapMan bin: Coenzyme metabolism > pyridoxalphosphate biosynthesis > pyridoxal 5'-phosphate synthase complex > synthase component
Species: Elaeis guineensis
Database: MapMan bin assignment (PLAZA 5.0)
Identifier: 7.7.1.1
Parent bin: Coenzyme metabolism > pyridoxalphosphate biosynthesis > pyridoxal 5'-phosphate synthase complex

Genes assigned to this bin (2):
- p5.00_sc02046_p0001
- p5.00_sc00060_p0142
